# Multi-process regulation > SnRK1-kinase regulatory system > SnRK1 protein kinase complex > regulatory subunit beta

Organism: Lotus japonicus
Source: MapMan bin assignment (PLAZA 5.0)

Genes assigned to this bin (4):
- Lj3g0022217
- Lj6g0018645
- LjContig00081g0009195
- LjContig00564g0024500

Identifier: 27.3.1.2
Parent bin: Multi-process regulation > SnRK1-kinase regulatory system > SnRK1 protein kinase complex
